Organism: Baumannia cicadellinicola str. Hc (Homalodisca coagulata). Proteins placed by automatic annotation (unreviewed entries).

Sub-pathway: 5-amino-6-(D-ribitylamino)uracil from GTP
Step 2 of 4: diaminohydroxyphosphoribosylaminopyrimidine deaminase (EC 3.5.4.26); 5-amino-6-(5-phosphoribosylamino)uracil reductase (EC 1.1.1.193). Genes: ribD (BCI_0601, Q1LSN6)
  2,5-diamino-6-hydroxy-4-(5-phosphoribosylamino)-pyrimidine + H2O + H(+) = 5-amino-6-(5-phospho-D-ribosylamino)uracil + NH4(+) [RHEA:21868]
  5-amino-6-(5-phospho-D-ribitylamino)uracil + NADP(+) = 5-amino-6-(5-phospho-D-ribosylamino)uracil + NADPH + H(+) [RHEA:17845]

Sub-pathway: riboflavin from 2-hydroxy-3-oxobutyl phosphate and 5-amino-6-(D-ribitylamino)uracil
Step 1 of 2: 6,7-dimethyl-8-ribityllumazine synthase (EC 2.5.1.78). Genes: ribH (BCI_0602, Q1LSN5)
  (2S)-2-hydroxy-3-oxobutyl phosphate + 5-amino-6-(D-ribitylamino)uracil = 6,7-dimethyl-8-(1-D-ribityl)lumazine + phosphate + 2 H2O + H(+) [RHEA:26152]

Pathway: riboflavin biosynthesis (cofactor biosynthesis) in Baumannia cicadellinicola str. Hc (Homalodisca coagulata).
